# Bacterial chemotaxis - Enterobacter mori
KEGG pathway emor02030
Organism: Enterobacter mori (Prokaryotes > Bacteria > Enterobacteria > Enterobacter)
Genes are placed on KEGG's reference pathway by orthology. The organism may not use every step.
Class: Cellular Processes > Cell motility

[Interactions and regulation (reference wiring, genes placed by orthology)]
  cheA activates cheY and L6Y89_13145 [cheB]/L6Y89_13865 [cheB] by phosphorylation.
  L6Y89_13145 [cheB]/L6Y89_13865 [cheB] activates and inhibits tap group (tap, L6Y89_09560 [mcp], L6Y89_18400 [mcp], L6Y89_13665 [tsr]) by demethylation.
  tap group activates cheA.
  cheY acts indirectly on the complex of fliN + fliM + fliG.
  The complex of fliN + fliM + fliG acts indirectly on the complex of motA + motB.
  cheR/L6Y89_13860 [cheR] activates and inhibits tap group by methylation.
  cheZ inhibits cheY by dephosphorylation.
  fliN inhibits cheY by dephosphorylation.
  Maltose activates malE.
  D-Ribose activates rbsB/L6Y89_01540 [rbsB].
  D-Galactose activates mglB.
  Dipeptide activates L6Y89_01000 [dppA]/L6Y89_10560 [dppA]/L6Y89_11500 [dppA].
  L6Y89_01000 [dppA]/L6Y89_10560 [dppA]/L6Y89_11500 [dppA] activates tap.
  tap activates cheA.
  Serine activates L6Y89_13665 [tsr].
  L6Y89_13665 [tsr] activates cheA.

[Genes]
  cheR (L6Y89_13150): protein-glutamate O-methyltransferase CheR [K00575; EC 2.1.1.80]
  L6Y89_13860: methyltransferase domain-containing protein [K00575; EC 2.1.1.80]
  fliG (L6Y89_13450): flagellar motor switch protein FliG [K02410]
  fliG (L6Y89_13845): flagellar motor switch protein FliG [K02410]
  fliM (L6Y89_13480): flagellar motor switch protein FliM [K02416]
  fliM (L6Y89_13815): flagellar motor switch protein FliM [K02416]
  fliN (L6Y89_13485): flagellar motor switch protein FliN [K02417]
  fliN (L6Y89_13810): flagellar motor switch protein FliN [K02417]
  motA (L6Y89_13215): flagellar motor stator protein MotA [K02556]
  motA (L6Y89_13645): flagellar motor stator protein MotA [K02556]
  motB (L6Y89_13210): flagellar motor protein MotB [K02557]
  motB (L6Y89_13640): flagellar motor protein MotB [K02557]
  L6Y89_09560: methyl-accepting chemotaxis protein [K03406]
  L6Y89_18400: methyl-accepting chemotaxis protein [K03406]
  cheA (L6Y89_13205): chemotaxis protein CheA [K03407; EC 2.7.13.3]
  cheA (L6Y89_13635): chemotaxis protein CheA [K03407; EC 2.7.13.3]
  L6Y89_13145: chemotaxis response regulator protein-glutamate methylesterase [K03412; EC 3.1.1.61, 3.5.1.44]
  L6Y89_13865: chemotaxis response regulator protein-glutamate methylesterase [K03412; EC 3.1.1.61, 3.5.1.44]
  cheY (L6Y89_13140): two-component system, chemotaxis family, chemotaxis protein CheY [K03413]
  cheY (L6Y89_13870): two-component system, chemotaxis family, chemotaxis protein CheY [K03413]
  cheZ (L6Y89_13135): chemotaxis protein CheZ [K03414]
  cheZ (L6Y89_13875): chemotaxis protein CheZ [K03414]
  L6Y89_13665: methyl-accepting chemotaxis protein [K05874]
  tap (L6Y89_13155): methyl-accepting chemotaxis protein IV, peptide sensor receptor [K05877]
  malE (L6Y89_01305): maltose/maltodextrin ABC transporter substrate-binding protein MalE [K10108]
  L6Y89_01540: ABC transporter substrate-binding protein [K10439]
  rbsB (L6Y89_22160): ribose ABC transporter substrate-binding protein RbsB [K10439]
  mglB (L6Y89_14730): galactose/glucose ABC transporter substrate-binding protein MglB [K10540]
  L6Y89_01000: ABC transporter substrate-binding protein [K12368]
  L6Y89_10560: ABC transporter substrate-binding protein [K12368]
  L6Y89_11500: ABC transporter substrate-binding protein [K12368]
